L-arginine degradation via AST pathway in Brenneria alni

Class: Amino-acid degradation. Proteins placed by automatic annotation (unreviewed entries).

Sub-pathway: L-glutamate and succinate from L-arginine
Step 1 of 5: arginine N-succinyltransferase (EC 2.3.1.109). Genes: astA (BIY29_14055, A0A421DLL0)
  succinyl-CoA + L-arginine = N(2)-succinyl-L-arginine + CoA + H(+) [RHEA:15185]
Step 2 of 5: N-succinylarginine dihydrolase (EC 3.5.3.23). Genes: astB (BIY29_14045, A0A421DLM4)
  N(2)-succinyl-L-arginine + 2 H2O + 2 H(+) = N(2)-succinyl-L-ornithine + 2 NH4(+) + CO2 [RHEA:19533]
Step 4 of 5: succinylglutamate-semialdehyde dehydrogenase (EC 1.2.1.71). Genes: astD (BIY29_14050, A0A421DLR1)
  N-succinyl-L-glutamate 5-semialdehyde + NAD(+) + H2O = N-succinyl-L-glutamate + NADH + 2 H(+) [RHEA:10812]
Step 5 of 5: succinylglutamate desuccinylase (EC 3.5.1.96). Genes: astE (BIY29_14040, A0A421DLV8)
  N-succinyl-L-glutamate + H2O = L-glutamate + succinate [RHEA:15169]
